Organism: Olea europaea
Source: MapMan bin assignment (PLAZA 5.0)

Genes assigned to this bin (2):
- Oeu044779.2
- Oeu062899.1

MapMan bin: Cell cycle organisation > cytokinesis > preprophase microtubule organization > TON1-TRM-PP2A (TTP) preprophase band formation complex > PP2A-phosphatase regulatory component TON2/FASS
Identifier: 13.4.1.2.5
Parent bin: Cell cycle organisation > cytokinesis > preprophase microtubule organization > TON1-TRM-PP2A (TTP) preprophase band formation complex
